Pathway: One carbon pool by folate - Candidatus Rickettsiella viridis
KEGG pathway rvi00670
Organism: Candidatus Rickettsiella viridis (Prokaryotes > Bacteria > other Gammaproteobacteria > Rickettsiella)
Genes are placed on KEGG's reference pathway by orthology. The organism may not use every step.
Class: Metabolism > Metabolism of cofactors and vitamins

C1-unit interconversion, prokaryotes (module M00140, partly present):
1) Tetrahydrofolate <=> 5,10-Methylenetetrahydrofolate. 5,10-Methylenetetrahydrofolate + Glycine + H2O <=> Tetrahydrofolate + L-Serine (R00945, EC 2.1.2.1). Catalysed by glycine hydroxymethyltransferase: glyA (RVIR1_04110).
2) 5,10-Methylenetetrahydrofolate <=> 5,10-Methenyltetrahydrofolate. 5,10-Methylenetetrahydrofolate + NADP+ <=> 5,10-Methenyltetrahydrofolate + NADPH (R01220, EC 1.5.1.5). Catalysed by methylenetetrahydrofolate dehydrogenase (NADP+) / methenyltetrahydrofolate cyclohydrolase: folD (RVIR1_10530).
3) 5,10-Methenyltetrahydrofolate <=> 10-Formyltetrahydrofolate. 5,10-Methenyltetrahydrofolate + H2O <=> 10-Formyltetrahydrofolate + H+ (R01655, EC 3.5.4.9). Catalysed by methylenetetrahydrofolate dehydrogenase (NADP+) / methenyltetrahydrofolate cyclohydrolase: folD.
4) 10-Formyltetrahydrofolate <=> Tetrahydrofolate. Reaction R00943. No gene is listed for this step.

Further reactions:
* Tetrahydrofolate <=> 5,10-Methylenetetrahydrofolate. [Protein]-S8-aminomethyldihydrolipoyllysine + Tetrahydrofolate <=> Dihydrolipoylprotein + 5,10-Methylenetetrahydrofolate + Ammonia (R04125, EC 2.1.2.10). Catalysed by glycine cleavage system T protein (aminomethyltransferase): gcvT (RVIR1_03710).
* 5,10-Methylenetetrahydrofolate <=> Dihydrofolate. dUMP + 5,10-Methylenetetrahydrofolate <=> Dihydrofolate + dTMP (R02101, EC 2.1.1.45). Catalysed by thymidylate synthase: thyA (RVIR1_11660).
* 5,10-Methenyltetrahydrofolate => Folinic acid. Folinic acid <=> 5,10-Methenyltetrahydrofolate + H2O (R02300, EC 2.1.2.10). Catalysed by glycine cleavage system T protein (aminomethyltransferase): gcvT.
* Folinic acid => 5,10-Methenyltetrahydrofolate. ATP + Folinic acid + H+ <=> ADP + Orthophosphate + 5,10-Methenyltetrahydrofolate (R02301, EC 6.3.3.2). Catalysed by 5-formyltetrahydrofolate cyclo-ligase: yfiH (RVIR1_04540).
* 10-Formyltetrahydrofolate => Tetrahydrofolate. L-Methionyl-tRNA + 10-Formyltetrahydrofolate <=> Tetrahydrofolate + N-Formylmethionyl-tRNA (R03940, EC 2.1.2.9). Catalysed by methionyl-tRNA formyltransferase: fmt (RVIR1_01350).

Modules complete in this genome:
* Cysteine biosynthesis, homocysteine + serine => cysteine (M00338)
